Organism: Trichococcus shcherbakoviae subsp. psychrophilus. Proteins placed by automatic annotation (unreviewed entries).

Sub-pathway: UDP-N-acetyl-alpha-D-glucosamine from N-acetyl-alpha-D-glucosamine 1-phosphate
Step 1 of 1: UDP-N-acetylglucosamine diphosphorylase (EC 2.7.7.23); glucosamine-1-phosphate N-acetyltransferase (EC 2.3.1.157). Genes: glmU (FHK04_02690, A0A5C5EBF9)
  N-acetyl-alpha-D-glucosamine 1-phosphate + UTP + H(+) = UDP-N-acetyl-alpha-D-glucosamine + diphosphate [RHEA:13509]
  alpha-D-glucosamine 1-phosphate + acetyl-CoA = N-acetyl-alpha-D-glucosamine 1-phosphate + CoA + H(+) [RHEA:13725]

Pathway: UDP-N-acetyl-alpha-D-glucosamine biosynthesis (nucleotide-sugar biosynthesis) in Trichococcus shcherbakoviae subsp. psychrophilus.
